Pathway: Nitrogen metabolism - Nisaea acidiphila
KEGG pathway naci00910
Organism: Nisaea acidiphila (Prokaryotes > Bacteria > Alphaproteobacteria > Nisaea)
Genes are placed on KEGG's reference pathway by orthology. The organism may not use every step.
Class: Metabolism > Energy metabolism

The biological process of the nitrogen cycle is a complex interplay among different microorganisms catalyzing different reactions, where nitrogen is found in various oxidation states ranging from +5 in nitrate to -3 in ammonia. The core nitrogen cycle involves four reduction pathways and two oxidation pathways. Nitrogen fixation is the process of reducing atmospheric molecular nitrogen to ammonia, a biologically useful reduced form incorporated into amino acids and other vital compounds. The ability of fixing atmospheric nitrogen by the nitrogenase enzyme complex is present in restricted prokaryotes (diazotrophs). The other reduction pathways are assimilatory nitrate reduction and dissimilatory nitrate reduction both for conversion to ammonia, and denitrification. Denitrification is a respiration in which nitrate or nitrite is reduced as a terminal electron acceptor under low oxygen or anoxic conditions, producing gaseous nitrogen compounds (N2, NO and N2O) to the atmosphere. The two oxidation pathways are nitrification and anaerobic ammonium oxidation (anammox). Nitrification is the oxidation of ammonia (NH3) with oxygen into nitrite followed by the oxidation of nitrite into nitrate. The first step is performed by ammonia-oxidizing microorganisms (e.g., Nitrosomonas and Nitrosococcus) and the second step by nitrite-oxidizing microorganisms (e.g., Nitrobacter). Anammox is a biochemical process of oxidizing ammonium (NH4+) into dinitrogen gas (N2) using nitrite as an electron acceptor. It occurs in the anammoxosome, a membrane bound compartment inside the cytoplasm, of anammox bacteria (e.g., Planctomycetes).

Assimilatory nitrate reduction, nitrate => ammonia (module M00531, complete in this genome):
(1) Nitrate <=> Nitrite. Nitrite + Acceptor + H2O <=> Nitrate + Reduced acceptor (R00798, EC 1.7.99.-). Catalysed by assimilatory nitrate reductase catalytic subunit: NUH88_19100.
(2) Nitrite => Ammonia. Ammonia + 3 NAD+ + 2 H2O <=> Nitrite + 3 NADH + 3 H+ (R00787, EC 1.7.1.4). Catalysed by nitrite reductase [NAD(P)H] small subunit: nirD (NUH88_19105); nitrite reductase [NAD(P)H] large subunit: nirB (NUH88_19110). Alternatively: Ammonia + 3 NADP+ + 2 H2O <=> Nitrite + 3 NADPH + 3 H+ (R00789, EC 1.7.1.4). Catalysed by nitrite reductase [NAD(P)H] small subunit: nirD; nitrite reductase [NAD(P)H] large subunit: nirB.

Further reactions:
* Ammonia => L-Glutamine. ATP + L-Glutamate + Ammonia <=> ADP + Orthophosphate + L-Glutamine (R00253, EC 6.3.1.2). Catalysed by glutamine synthetase: glnA (NUH88_00945), NUH88_02420, NUH88_15725, NUH88_18295, glnT (NUH88_18350), NUH88_18725.
* L-Glutamate <=> Ammonia. L-Glutamate + NAD+ + H2O <=> 2-Oxoglutarate + Ammonia + NADH + H+ (R00243, EC 1.4.1.2). Catalysed by glutamate dehydrogenase: NUH88_11180.
* L-Glutamate <=> Ammonia. L-Glutamate + NADP+ + H2O <=> 2-Oxoglutarate + Ammonia + NADPH + H+ (R00248, EC 1.4.1.13, 1.4.1.4). Catalysed by glutamate dehydrogenase (NADP+): gdhA (NUH88_14500); glutamate synthase (NADPH) large chain: gltB (NUH88_08575); glutamate synthase (NADPH) small chain: NUH88_08580.
* L-Glutamine => L-Glutamate. 2 L-Glutamate + NADP+ <=> L-Glutamine + 2-Oxoglutarate + NADPH + H+ (R00114, EC 1.4.1.13). Catalysed by glutamate synthase (NADPH) large chain: gltB; glutamate synthase (NADPH) small chain: NUH88_08580.
* CO2 => HCO3-. HCO3- + H+ <=> CO2 + H2O (R10092, EC 4.2.1.1). Catalysed by carbonic anhydrase: NUH88_08320.
* HCO3- + Cyanate => Carbamate. Cyanate + H+ + HCO3- <=> CO2 + Carbamate (R03546, EC 4.2.1.104). Catalysed by cyanate lyase: cynS (NUH88_19155).

Other genes on the map:
* NUH88_19130: ABC transporter substrate-binding protein [K15576]
* NUH88_19125: ABC transporter permease [K15577]

Modules complete in this genome:
* Assimilatory nitrate reduction, nitrate => ammonia (M00531)
